Ascorbate and aldarate metabolism - Pseudomonas sichuanensis
KEGG pathway psih00053
Organism: Pseudomonas sichuanensis (Prokaryotes > Bacteria > other Gammaproteobacteria > Pseudomonas)
Derived from the reference map by orthology, which does not show that the pathway is active here.
Class: Metabolism > Carbohydrate metabolism

UDP-GlcA/GalA biosynthesis, UDP-Glc => UDP-GlcA => UDP-GalA (module M00999, complete in this genome):
Step 1: UDP-glucose => UDP-glucuronate. UDP-glucose + H2O + 2 NAD+ <=> UDP-glucuronate + 2 NADH + 2 H+ (R00286, EC 1.1.1.22). Catalysed by UDPglucose 6-dehydrogenase: LOY51_14650.
Step 2: UDP-glucuronate <=> UDP-D-galacturonate (R01385, EC 5.1.3.6). Catalysed by UDP-glucuronate 4-epimerase: LOY51_14655.

Further reactions:
L-Galactose => L-Galactono-1,4-lactone. L-Galactose + NAD+ <=> L-Galactono-1,4-lactone + NADH + H+ (R07675, EC 1.1.1.122). Catalysed by D-threo-aldose 1-dehydrogenase: LOY51_13135.
D-Glucuronolactone <=> D-Glucarate. D-Glucuronolactone + NAD+ + 2 H2O <=> D-Glucarate + NADH + H+ (R02957, EC 1.2.1.3). Catalysed by aldehyde dehydrogenase (NAD+): LOY51_15665.
D-Glucarate <=> 5-Dehydro-4-deoxy-D-glucarate. D-Glucarate <=> 5-Dehydro-4-deoxy-D-glucarate + H2O (R02752, EC 4.2.1.40). Catalysed by glucarate dehydratase: gudD (LOY51_03615).
5-Dehydro-4-deoxy-D-glucarate <=> 2,5-Dioxopentanoate. 5-Dehydro-4-deoxy-D-glucarate <=> 2,5-Dioxopentanoate + H2O + CO2 (R02279, EC 4.2.1.41). Catalysed by 5-dehydro-4-deoxyglucarate dehydratase: kdgD (LOY51_14615).
2,5-Dioxopentanoate <=> 2-Oxoglutarate. 2,5-Dioxopentanoate + NADP+ + H2O <=> 2-Oxoglutarate + NADPH + H+ (R00264, EC 1.2.1.26, 1.2.1.3). Catalysed by aldehyde dehydrogenase (NAD+): LOY51_15665; 2,5-dioxopentanoate dehydrogenase: LOY51_13170, LOY51_14630, LOY51_20310.
D-Glucarate <=> 2-Dehydro-3-deoxy-D-glucarate. D-Glucarate <=> 2-Dehydro-3-deoxy-D-glucarate + H2O (R08056, EC 4.2.1.40). Catalysed by glucarate dehydratase: gudD.
D-Galacturonate => D-Galactaro-1,5-lactone. D-Galacturonate + NAD+ <=> D-Galactaro-1,5-lactone + NADH + H+ (R10841, EC 1.1.1.203). Catalysed by uronate dehydrogenase: LOY51_06380, LOY51_14840.
D-Galactarate <=> 5-Dehydro-4-deoxy-D-glucarate. D-Galactarate <=> 5-Dehydro-4-deoxy-D-glucarate + H2O (R05608, EC 4.2.1.42). Catalysed by galactarate dehydratase: garD (LOY51_14625).

Modules complete in this genome:
UDP-GlcA/GalA biosynthesis, UDP-Glc => UDP-GlcA => UDP-GalA (M00999)
